# Phytohormone action > strigolactone > biosynthesis > carotenoid cleavage dioxygenase (CCD8)

Organism: Phyllostachys edulis
Source: MapMan bin assignment (PLAZA 5.0)

Genes assigned to this bin (3):
- PH02Gene34616
- PH02Gene15116
- PH02Gene34618

Identifier: 11.9.1.3
Parent bin: Phytohormone action > strigolactone > biosynthesis
